Organism: Klebsiella variicola 342, genome GCF_000019565.1 (Gammaproteobacteria); 3 of 4 orthologous groups of one pathway present.

- ProB, Glutamate 5-kinase (COG0263; EC 2.7.2.11): KPK_RS20910 (WP_008805306.1, 367 aa)
- ProA, Gamma-glutamyl phosphate reductase (COG0014; EC 1.2.1.41): KPK_RS20915 (WP_008805305.1, 417 aa)
- ProC, Pyrroline-5-carboxylate reductase (COG0345; EC 1.5.1.2): KPK_RS07395 (WP_012541010.1, 262 aa), KPK_RS20665 (WP_008805346.1, 269 aa)
Not found in this genome: OCDMu (COG2423)

Pathway or system: Proline biosynthesis.
